Gut microbiome atlas model msp_1174: Glycine, serine and threonine metabolism
Organism: unclassified Prevotella (metagenomic species pangenome msp_1174)
20 reactions.
The model file names no subsystems; reactions are grouped by the subsystem or pathway that their identifiers have in BiGG, VMH, KEGG or MetaCyc, so a group may be only a fragment of its pathway.

reaction | equation | compartment | EC | gene rule | PMID
rxn00274: Succinyl-CoA:glycine C-succinyl-transferase(decarboxylating) | CoA + L-2-Amino-acetoacetate => Acetyl-CoA + Glycine | cytosol | 2.3.1.29, 2.3.1.37 | - | -
rxn00424: L-Serine:glyoxylate aminotransferase | Glyoxalate + L-Serine <=> Glycine + Hydroxypyruvate | cytosol | 2.6.1.45 | - | -
rxn00541: L-Threonine acetaldehyde-lyase | Glycine + Acetaldehyde => L-Threonine | cytosol | 4.1.2.5 | - | -
rxn00692: 5,10-Methylenetetrahydrofolate:glycine hydroxymethyltransferase | H2O + Glycine + 5-10-Methylenetetrahydrofolate <=> L-Serine + Tetrahydrofolate | cytosol | 2.1.2.1 | - | -
rxn00165: L-serine ammonia-lyase | L-Serine => NH3 + Pyruvate | cytosol | 4.2.1.13, 4.3.1.15, 4.3.1.17, 4.3.1.19 | - | -
rxn00422: L-Serine:pyruvate aminotransferase | Pyruvate + L-Serine <=> L-Alanine + Hydroxypyruvate | cytosol | 2.6.1.51 | - | -
rxn06044: CDPdiacylglycerol:L-serine 3-O-phosphatidyltransferase | L-Serine + CDP-diacylglycerol => CMP + H+ + ps_BS | cytosol | 2.7.8.8 | - | -
rxn06600: S-aminomethyldihydrolipoylprotein:(6S)-tetrahydrofolate | Tetrahydrofolate + S-Aminomethyldihydrolipoylprotein <=> NH3 + 5-10-Methylenetetrahydrofolate + Dihydrolipolprotein | cytosol | 2.1.2.10 | - | -
rxn06377: glycine:lipoylprotein oxidoreductase (decarboxylating and | Glycine + H+ + Lipoylprotein => CO2 + S-Aminomethyldihydrolipoylprotein | cytosol | 1.4.4.2 | - | -
rxn00337: ATP:L-aspartate 4-phosphotransferase | ATP + L-Aspartate + H+ <=> ADP + 4-Phospho-L-aspartate | cytosol | 2.7.2.4 | - | -
rxn01643: L-Aspartate-4-semialdehyde:NADP+ oxidoreductase (phosphorylating) | NADP + Phosphate + L-Aspartate4-semialdehyde <=> NADPH + 4-Phospho-L-aspartate | cytosol | 1.2.1.11 | - | -
rxn01068: L-Threonine:NAD+ oxidoreductase | NADH + H+ + L-2-Amino-acetoacetate => NAD + L-Threonine | cytosol | 1.1.1.103 | - | -
rxn01069: O-Phospho-L-homoserine phospho-lyase (adding water) | H2O + O-Phospho-L-homoserine => Phosphate + H+ + L-Threonine | cytosol | 4.2.3.1, 4.2.99.2 | - | -
rxn01301: L-Homoserine:NAD+ oxidoreductase | NADH + H+ + L-Aspartate4-semialdehyde => NAD + L-Homoserine | cytosol | 1.1.1.3 | - | -
rxn01302: L-Homoserine:NADP+ oxidoreductase | NADPH + H+ + L-Aspartate4-semialdehyde => NADP + L-Homoserine | cytosol | 1.1.1.3 | - | -
rxn04142: L-Allothreonine acetaldehyde-lyase | L-Allothreonine => Glycine + Acetaldehyde | cytosol | 4.1.2.5 | - | -
rxn01101: 3-Phospho-D-glycerate:NAD+ 2-oxidoreductase | NADH + H+ + 3-Phosphonooxypyruvate => NAD + 3-Phosphoglycerate | cytosol | 1.1.1.95 | - | -
rxn02914: 3-Phosphoserine:2-oxoglutarate aminotransferase | 2-Oxoglutarate + phosphoserine <=> L-Glutamate + 3-Phosphonooxypyruvate | cytosol | 2.6.1.52 | - | -
rxn04786: L-2,4-diaminobutyrate:2-oxoglutarate 4-aminotransferase | L-Glutamate + L-Aspartate4-semialdehyde <=> 2-Oxoglutarate + L-2,4-Diaminobutyrate | cytosol | 2.6.1.76 | - | -
rxn07465: L-2,4-diaminobutanoate carboxy-lyase | H+ + L-2,4-Diaminobutyrate => CO2 + 1,3-Propanediamine | cytosol | 4.1.1.86 | - | -